Carbohydrate-active enzymes of one genome, by CAZy family (locus or protein name [GenBank protein]).
Glycoside Hydrolases (GH) in 17 proteins; GlycosylTransferases (GT) in 26 proteins; Carbohydrate-Binding Modules (CBM) in 8 proteins

GH2
  DPAN417_08855 [QKT15942.1]
GH8
  DPAN417_01845 [QKT14712.1]
GH13
  DPAN417_00445 [QKT14456.1]
  DPAN417_01935 (GtfA) [QKT14729.1]
GH25
  DPAN417_05130 [QKT15282.1]
  DPAN417_03580 [QKT15002.1]
GH31
  DPAN417_05225 [QKT15297.1]
GH36
  DPAN417_05915 [QKT15417.1]
GH53
  DPAN417_09745 [QKT16220.1]
GH65
  DPAN417_00315 [QKT14433.1]
GH68
  DPAN417_05420 [QKT15333.1]
GH73
  DPAN417_01050 [QKT14564.1]
  DPAN417_03270 [QKT14949.1]
  DPAN417_02460 [QKT14823.1]
  DPAN417_02840 [QKT14889.1]
  DPAN417_02920 [QKT14898.1]
GH73+CBM50+CBM50+CBM50+CBM50
  DPAN417_00850 [QKT14526.1]
GT1
  DPAN417_05000 (fragment) [QKT15260.1]
  DPAN417_04995 (fragment) [QKT16200.1]
GT2
  DPAN417_02805 [QKT14882.1]
  DPAN417_02930 [QKT14900.1]
  DPAN417_05010 [QKT15262.1]
  DPAN417_05015 [QKT15263.1]
GT4
  DPAN417_00435 [QKT14454.1]
  DPAN417_03035 [QKT16183.1]
  DPAN417_04900 (GtfA) [QKT15243.1]
  DPAN417_02830 (WaaB) [QKT14887.1]
  DPAN417_00430 (Asp1) [QKT14453.1]
  DPAN417_03030 [QKT14918.1]
GT8
  DPAN417_04905 (GtfB) [QKT15244.1]
  DPAN417_05770 [QKT15389.1]
GT14
  DPAN417_05035 [QKT15267.1]
GT28
  DPAN417_07175 (MurG) [QKT15655.1]
GT51
  DPAN417_05865 [QKT15407.1]
  DPAN417_03660 [QKT15016.1]
GT111
  DPAN417_02800 [QKT14881.1]
GT113
  DPAN417_04870 [QKT15237.1]
  DPAN417_02835 [QKT14888.1]
GT119
  DPAN417_06925 [QKT15606.1]
  DPAN417_07905 [QKT15763.1]
GT125
  DPAN417_02850 [QKT16180.1]
  DPAN417_05005 (fragment) [QKT15261.1]
GTnc
  DPAN417_05025 [QKT15265.1]
CBM50
  DPAN417_08180 [QKT15811.1]
  DPAN417_03945 [QKT15069.1]
  DPAN417_03155 [QKT14928.1]
  DPAN417_01025 [QKT14559.1]
  DPAN417_10230 [QKT16230.1]
  DPAN417_03145 [QKT14926.1]
CBM50+CBM50
  DPAN417_06990 [QKT15619.1]

Together, these records describe Limosilactobacillus reuteri AN417.